Phospholipid biosynthesis in Acetoanaerobium sticklandii DSM 519

Genome GCF_000196455.1 (Clostridia); 5 of 8 orthologous groups present.

- PlsC, 1-acyl-sn-glycerol-3-phosphate acyltransferase (COG0204; EC 2.3.1.51): CLOST_RS07500 (WP_041487147.1, 191 aa)
  a 1-acyl-sn-glycero-3-phosphate + an acyl-CoA = a 1,2-diacyl-sn-glycero-3-phosphate + CoA
- CdsA, CDP-diglyceride synthetase (COG0575; EC 2.7.7.41): CLOST_RS08610 (WP_013361912.1, 258 aa)
  a 1,2-diacyl-sn-glycero-3-phosphate + CTP + H(+) = a CDP-1,2-diacyl-sn-glycerol + diphosphate
- Cls, Phosphatidylserine/phosphatidylglycerophosphate/cardiolipin synthase (COG1502; EC 2.7.8.8): CLOST_RS01580 (WP_013360507.1, 487 aa), CLOST_RS08115 (WP_013361811.1, 506 aa)
  a CDP-1,2-diacyl-sn-glycerol + L-serine = a 1,2-diacyl-sn-glycero-3-phospho-L-serine + CMP + H(+)
- PgsA, Phosphatidylglycerophosphate synthase (COG0558; EC 2.7.8.5): CLOST_RS04165 (WP_013361000.1, 195 aa), CLOST_RS08515 (WP_013361893.1, 172 aa)
  a CDP-1,2-diacyl-sn-glycerol + sn-glycerol 3-phosphate = a 1,2-diacyl-sn-glycero-3-phospho-(1'-sn-glycero-3'-phosphate) + CMP + H(+)
- PgpB, Membrane-associated phospholipid phosphatase (COG0671; EC 3.1.3.27): CLOST_RS00910 (WP_231853137.1, 161 aa)
  a 1,2-diacyl-sn-glycero-3-phospho-(1'-sn-glycero-3'-phosphate) + H2O = a 1,2-diacyl-sn-glycero-3-phospho-(1'-sn-glycerol) + phosphate
Not found in this genome: PlsB (COG2937), Psd (COG0688), PgpA (COG1267)
